# Cysteine and methionine metabolism - Moraxella haemolytica
KEGG pathway mhac00270
Organism: Moraxella haemolytica (Prokaryotes > Bacteria > other Gammaproteobacteria > Moraxella)
The steps and any description are KEGG's general ones. This genome's genes are matched to them by orthology.
Class: Metabolism > Amino acid metabolism

[Cysteine biosynthesis, serine => cysteine (module M00021, complete in this genome)]
(1) L-Serine <=> O-Acetyl-L-serine. L-Serine + Acetyl-CoA <=> O-Acetyl-L-serine + CoA (R00586, EC 2.3.1.30). Catalysed by serine O-acetyltransferase: cysE (LU276_03650).
(2) O-Acetyl-L-serine + Hydrogen sulfide => L-Cysteine. O-Acetyl-L-serine + Hydrogen sulfide <=> L-Cysteine + Acetate (R00897, EC 2.5.1.47). Catalysed by cysteine synthase: cysK (LU276_09450).

[Methionine biosynthesis, aspartate => homoserine => methionine (module M00017, partly present)]
(1) L-Aspartate => 4-Phospho-L-aspartate. ATP + L-Aspartate <=> ADP + 4-Phospho-L-aspartate (R00480, EC 2.7.2.4). Catalysed by aspartate kinase: LU276_03705.
(2) 4-Phospho-L-aspartate => L-Aspartate 4-semialdehyde. L-Aspartate 4-semialdehyde + Orthophosphate + NADP+ <=> 4-Phospho-L-aspartate + NADPH + H+ (R02291, EC 1.2.1.11). Catalysed by aspartate-semialdehyde dehydrogenase: asd (LU276_05780).
(3) L-Aspartate 4-semialdehyde <=> L-Homoserine. L-Homoserine + NAD+ <=> L-Aspartate 4-semialdehyde + NADH + H+ (R01773, EC 1.1.1.3). Catalysed by homoserine dehydrogenase: LU276_02700. Alternatively: L-Homoserine + NADP+ <=> L-Aspartate 4-semialdehyde + NADPH + H+ (R01775, EC 1.1.1.3). Catalysed by homoserine dehydrogenase: LU276_02700.
(4) L-Homoserine <=> O-Succinyl-L-homoserine. Succinyl-CoA + L-Homoserine <=> CoA + O-Succinyl-L-homoserine (R01777, EC 2.3.1.46). Catalysed by homoserine O-acetyltransferase/O-succinyltransferase: LU276_07355.
(5) O-Succinyl-L-homoserine => L-Cystathionine. Reaction R03260. No gene is listed for this step.
(6) From the product of step 3: L-Homoserine => O-Phospho-L-homoserine. Reaction R01771. No gene is listed for this step.
(7) O-Phospho-L-homoserine => L-Cystathionine. Reaction R13363. No gene is listed for this step.
(8) L-Cystathionine => L-Homocysteine. Reaction R01286. No gene is listed for this step.
(9) L-Homocysteine => L-Methionine. 5-Methyltetrahydropteroyltri-L-glutamate + L-Homocysteine <=> Tetrahydropteroyltri-L-glutamate + L-Methionine (R04405, EC 2.1.1.14). Catalysed by 5-methyltetrahydropteroyltriglutamate--homocysteine methyltransferase: LU276_02330.

[Methionine degradation (module M00035, partly present)]
(1) L-Methionine => S-Adenosyl-L-methionine. Orthophosphate + Diphosphate + S-Adenosyl-L-methionine <=> ATP + L-Methionine + H2O (R00177, EC 2.5.1.6). Catalysed by S-adenosylmethionine synthetase: metK (LU276_02935).
(2) S-Adenosyl-L-methionine => S-Adenosyl-L-homocysteine. S-Adenosyl-L-methionine + DNA cytosine <=> S-Adenosyl-L-homocysteine + 5-Methylcytosine in DNA (R04858, EC 2.1.1.37). Catalysed by DNA (cytosine-5)-methyltransferase 1: LU276_05255, dcm (LU276_08865).
(3) S-Adenosyl-L-homocysteine => L-Homocysteine. S-Adenosyl-L-homocysteine + H2O <=> Adenosine + L-Homocysteine (R00192, EC 3.13.2.1). Catalysed by adenosylhomocysteinase: ahcY (LU276_06765).
(4) L-Serine + L-Homocysteine => L-Cystathionine. Reaction R01290. No gene is listed for this step.

[Further reactions]
* 5'-Methylthioadenosine => S-Methyl-5-thio-D-ribose 1-phosphate. 5'-Methylthioadenosine + Orthophosphate <=> Adenine + S-Methyl-5-thio-D-ribose 1-phosphate (R01402, EC 2.4.2.28). Catalysed by purine-nucleoside/S-methyl-5'-thioadenosine phosphorylase / adenosine deaminase: LU276_04700.
* 4-Methylthio-2-oxobutanoic acid => L-Methionine. 4-Methylthio-2-oxobutanoic acid + L-Glutamate <=> L-Methionine + 2-Oxoglutarate (R07396, EC 2.6.1.57). Catalysed by aromatic-amino-acid transaminase: LU276_00245.
* L-Homoserine => O-Acetyl-L-homoserine. Acetyl-CoA + L-Homoserine <=> CoA + O-Acetyl-L-homoserine (R01776, EC 2.3.1.31). Catalysed by homoserine O-acetyltransferase/O-succinyltransferase: LU276_07355.
* 2-Oxobutanoate <=> (S)-2-Aminobutanoate. (S)-2-Aminobutanoate + 2-Oxoglutarate <=> 2-Oxobutanoate + L-Glutamate (R10991, EC 2.6.1.42). Catalysed by branched-chain amino acid aminotransferase: LU276_05350.
* (S)-2-Aminobutanoate => gamma-L-Glutamyl-L-2-aminobutyrate. ATP + L-Glutamate + (S)-2-Aminobutanoate <=> ADP + Orthophosphate + gamma-L-Glutamyl-L-2-aminobutyrate (R10993, EC 6.3.2.2). Catalysed by glutamate---cysteine ligase: gshA (LU276_09575).
* gamma-L-Glutamyl-L-2-aminobutyrate => Ophthalmate. ATP + gamma-L-Glutamyl-L-2-aminobutyrate + Glycine <=> ADP + Orthophosphate + Ophthalmate (R10994, EC 6.3.2.3). Catalysed by glutathione synthase: gshB (LU276_07560).
* O-Succinyl-L-homoserine => L-Homocysteine. O-Succinyl-L-homoserine + Hydrogen sulfide <=> L-Homocysteine + Succinate (R01288, EC 2.5.1.-). Catalysed by O-succinylhomoserine sulfhydrylase: LU276_05345.
* L-Serine => Dehydroalanine. L-Serine <=> Dehydroalanine + H2O (R00590, EC 4.3.1.17). Catalysed by L-serine dehydratase: LU276_04875.
* O-Phospho-L-serine <=> 3-Phosphonooxypyruvate. O-Phospho-L-serine + 2-Oxoglutarate <=> 3-Phosphonooxypyruvate + L-Glutamate (R04173, EC 2.6.1.52). Catalysed by phosphoserine aminotransferase: serC (LU276_04630).
* 3-Phosphonooxypyruvate <=> 3-Phospho-D-glycerate. 3-Phospho-D-glycerate + NAD+ <=> 3-Phosphonooxypyruvate + NADH + H+ (R01513, EC 1.1.1.95). Catalysed by D-3-phosphoglycerate dehydrogenase / 2-oxoglutarate reductase: serA (LU276_01320).
* O-Phospho-L-serine => L-Cysteine. O-Phospho-L-serine + Hydrogen sulfide <=> L-Cysteine + Orthophosphate (R07274, EC 2.5.1.47). Catalysed by cysteine synthase: cysK.
* O-Acetyl-L-serine => S-Sulfo-L-cysteine. O-Acetyl-L-serine + Thiosulfate <=> S-Sulfo-L-cysteine + Acetate (R03132, EC 2.5.1.144). Catalysed by S-sulfo-L-cysteine synthase (O-acetyl-L-serine-dependent): cysM (LU276_00680).
* (2R)-3-Sulfolactate <=> 3-Sulfopyruvate. (2R)-3-Sulfolactate + NAD+ <=> 3-Sulfopyruvate + NADH + H+ (R07136, EC 1.1.1.37). Catalysed by malate dehydrogenase: LU276_07140.

[Modules complete in this genome]
* Cysteine biosynthesis, serine => cysteine (M00021)
